Pyrimidine catabolism in Paenibacillus alginolyticus DSM 5050 NBRC 15375
Subsystem of EMBL GEMs Paenibacillus alginolyticus DSM 5050 NBRC 15375, a genome-scale metabolic model of Paenibacillus alginolyticus DSM 5050 NBRC 15375. It holds 3 reactions and 2 genes.
The model file names no subsystems; reactions are grouped by the subsystem or pathway that their identifiers have in BiGG, VMH, KEGG or MetaCyc, so a group may be only a fragment of its pathway.

1. Dihydropyrimidinase (5,6-dihydrouracil) (DHPM1), EC 3.5.2.2
   5,6-dihydrouracil + H2O → H+ + N-Carbamoyl-beta-alanine  (cytosol)

2. B-ureidopropionase (UPPN), EC 3.5.1.6
   2 H+ + H2O + N-Carbamoyl-beta-alanine → Beta-Alanine + CO2 + Ammonium  (cytosol)
   Genes: WP_029194995.1

3. Dihydrouracil dehydrogenase (NADP) (DURAD), EC 1.3.1.2
   5,6-dihydrouracil + Nicotinamide adenine dinucleotide phosphate ⇌ H+ + Nicotinamide adenine dinucleotide phosphate - reduced + Uracil  (cytosol)
   Genes: WP_029194993.1